Protein translocation > mitochondrion > inner mitochondrion membrane TIM translocation system > accessory PAM module
Oryza sativa Japonica Group, MapMan bin assignment (MapMan store resource 541)

Identifier: 23.2.2.6
Parent bin: Protein translocation > mitochondrion > inner mitochondrion membrane TIM translocation system
Child terms with annotated genes: Protein translocation > mitochondrion > inner mitochondrion membrane TIM translocation system > accessory PAM module > membrane anchor component Tim44 (1); Protein translocation > mitochondrion > inner mitochondrion membrane TIM translocation system > accessory PAM module > chaperone component mtHSP70 (3); Protein translocation > mitochondrion > inner mitochondrion membrane TIM translocation system > accessory PAM module > associated co-chaperone component Pam16 (1); Protein translocation > mitochondrion > inner mitochondrion membrane TIM translocation system > accessory PAM module > associated co-chaperone component Pam18 (3)

Protein translocation > mitochondrion > inner mitochondrion membrane TIM translocation system > accessory PAM module > membrane anchor component Tim44 (1):
- LOC4343001 (mitochondrial import inner membrane translocase subunit TIM44-2)

Protein translocation > mitochondrion > inner mitochondrion membrane TIM translocation system > accessory PAM module > chaperone component mtHSP70 (3):
LOC4330888, LOC4331379, LOC9270165

Protein translocation > mitochondrion > inner mitochondrion membrane TIM translocation system > accessory PAM module > associated co-chaperone component Pam16 (1):
LOC4348915

Protein translocation > mitochondrion > inner mitochondrion membrane TIM translocation system > accessory PAM module > associated co-chaperone component Pam18 (3):
- LOC4324086 (mitochondrial import inner membrane translocase subunit TIM14-1)
- LOC4334293 (mitochondrial import inner membrane translocase subunit TIM14-3)
- LOC4342627 (mitochondrial import inner membrane translocase subunit TIM14-1)
